Organism: Homo sapiens

Components:
1. SLC67A2 (Solute carrier family 67 member A2, UniProt Q8NBP5)
2. SLC2A9 (Solute carrier family 2, facilitated glucose transporter member 9, UniProt Q9NRM0)

hu.MAP: huMAP3_12734.1
Evidence: machine learning method evidence used in automatic assertion (ECO:0008004)

Complex: Predicted complex SLC2A9-SLC67A2
Complex Portal accession: CPX-11173